# Phosphonate and phosphinate metabolism - Moritella marina
KEGG pathway mmaa00440
Organism: Moritella marina (Prokaryotes > Bacteria > other Gammaproteobacteria > Moritella)
Genes are placed on KEGG's reference pathway by orthology. The organism may not use every step.
Only part of this genome's gene assignments is listed here.
Class: Metabolism > Metabolism of other amino acids

[Reactions]
  Phosphonoacetaldehyde => Acetaldehyde. Phosphonoacetaldehyde + H2O <=> Acetaldehyde + Orthophosphate (R00747, EC 3.11.1.1). Catalysed by phosphonoacetaldehyde hydrolase: FR932_15930.
  Demethylphosphinothricin => N-Acetyldemethylphosphinothricin. Demethylphosphinothricin + Acetyl-CoA <=> N-Acetyldemethylphosphinothricin + CoA (R08871, EC 2.3.1.183). Catalysed by phosphinothricin acetyltransferase: FR932_05245.
  L-Phosphinothricin => N-Acetylphosphinothricin. Acetyl-CoA + L-Phosphinothricin <=> CoA + N-Acetylphosphinothricin (R08938, EC 2.3.1.183). Catalysed by phosphinothricin acetyltransferase: FR932_05245.
  2-Aminoethylphosphonate => Phosphonoacetaldehyde. 2-Aminoethylphosphonate + Pyruvate <=> Phosphonoacetaldehyde + L-Alanine (R04152, EC 2.6.1.37). Catalysed by 2-aminoethylphosphonate-pyruvate transaminase: phnW (FR932_15940).
  (1R)-(2-Amino-1-hydroxyethyl)phosphonate => Phosphonoacetaldehyde. (1R)-(2-Amino-1-hydroxyethyl)phosphonate <=> Phosphonoacetaldehyde + Ammonia (R13195, EC 4.3.1.33). Catalysed by (R)-1-hydroxy-2-aminoethylphosphonate ammonia-lyase: FR932_15935.
